Meiosis - yeast in Naumovozyma castellii
Subsystem of ecModel_batch_curated (Yeast-Species-GEMs, ec_Naumovozyma_castellii_GEM), a genome-scale metabolic model of Naumovozyma castellii. It holds 5 reactions and 15 genes.

1. adenylate cyclase, EC 4.6.1.1
   ATP => 3',5'-cyclic AMP + diphosphate  (cytoplasm)
   Genes: G0VEW6_NAUCC

2. D-fructose transport
   D-fructose [extracellular] + H+ [extracellular] => D-fructose [cytoplasm] + H+ [cytoplasm]
   Genes: NCAS0H01880 or NCAS0E00160 or NCAS0I03210 or NCAS0F00120 or NCAS0H03600 or G0VJ21_NAUCC or NCAS0J00120 or NCAS0J00170 or NCAS0I03210 or NCAS0E03210 or NCAS0A08630 or NCAS0I03160 or NCAS0C02990 or NCAS0I03210

3. D-galactose transport
   D-galactose [extracellular] + H+ [extracellular] => D-galactose [cytoplasm] + H+ [cytoplasm]
   Genes: NCAS0H01880 or NCAS0E00160 or NCAS0I03210 or NCAS0F00120 or NCAS0H03600 or G0VJ21_NAUCC or NCAS0J00120 or NCAS0J00170 or NCAS0I03210 or G0VFD9_NAUCC or NCAS0E03210 or NCAS0A08630 or NCAS0I03160 or NCAS0C02990 or NCAS0I03210

4. D-mannose transport
   D-mannose [extracellular] + H+ [extracellular] => D-mannose [cytoplasm] + H+ [cytoplasm]
   Genes: NCAS0H01880 or NCAS0E00160 or NCAS0I03210 or NCAS0F00120 or NCAS0H03600 or G0VJ21_NAUCC or NCAS0J00120 or NCAS0J00170 or NCAS0I03210 or NCAS0E03210 or NCAS0A08630 or NCAS0I03160 or NCAS0C02990 or NCAS0I03210

5. glucose transport
   D-glucose [extracellular] => D-glucose [cytoplasm]
   Genes: NCAS0H01880 or NCAS0E00160 or NCAS0I03210 or NCAS0F00120 or NCAS0H03600 or G0VJ21_NAUCC or NCAS0J00120 or NCAS0J00170 or NCAS0I03210 or NCAS0E03210 or G0V8F1_NAUCC or NCAS0A08630 or NCAS0I03160 or NCAS0C02990 or NCAS0I03210